9685 (GEMsforTrophicLevels): Transport reactions (part 10 of 22)
Organism: Felis catus
4136 reactions and 595 genes.

1398. HMR_5529
   tryptophan [cytosol] + valine [extracellular] <=> tryptophan [extracellular] + valine [cytosol]
   Genes: ENSFCAG00000004355 or ENSFCAG00000012040
   Evidence: PMID 14770309, 14770310

1399. HMR_5080
   tryptophan [cytosol] <=> tryptophan [extracellular]
   Genes: (ENSFCAG00000002335 and ENSFCAG00000014781) or ENSFCAG00000006294 or ENSFCAG00000011209 or ENSFCAG00000011341 or ENSFCAG00000012040 or ENSFCAG00000012885 or ENSFCAG00000014326 or ENSFCAG00000019317 or ENSFCAG00000024866 or ENSFCAG00000029036 or ENSFCAG00000047507 or ENSFCAG00000047559 or ENSFCAG00000047717 or ENSFCAG00000050113 or ENSFCAG00000050373 or ENSFCAG00000050524 or ENSFCAG00000050945 or ENSFCAG00000052828 or ENSFCAG00000052891 or ENSFCAG00000053503
   Evidence: PMID 12930836, 16288981, 911815, 10049700, 10574970, 11389679, 11557028, 11564694, 12824232, 14574404

1400. HMR_5317
   Na+ [extracellular] + tryptophan [extracellular] => Na+ [cytosol] + tryptophan [cytosol]
   Genes: ENSFCAG00000009541

1401. HMR_5524
   tryptophan [cytosol] + tyrosine [extracellular] <=> tryptophan [extracellular] + tyrosine [cytosol]
   Genes: ENSFCAG00000012040
   Evidence: PMID 14770309, 14770310

1402. HMR_5668
   Na+ [extracellular] + tryptophan [extracellular] + tyrosine [cytosol] => Na+ [cytosol] + tryptophan [cytosol] + tyrosine [extracellular]
   Genes: ENSFCAG00000012040 or ENSFCAG00000013734
   Evidence: PMID 14770309, 14770310

1403. HMR_5697
   Na+ [extracellular] + tryptophan [cytosol] + tyrosine [extracellular] => Na+ [cytosol] + tryptophan [extracellular] + tyrosine [cytosol]
   Genes: ENSFCAG00000013734
   Evidence: PMID 14770309, 14770310

1404. HMR_5673
   Na+ [extracellular] + tryptophan [extracellular] + valine [cytosol] => Na+ [cytosol] + tryptophan [cytosol] + valine [extracellular]
   Genes: ENSFCAG00000012040 or ENSFCAG00000013734
   Evidence: PMID 14770309, 14770310

1405. HMR_5772
   Na+ [extracellular] + tryptophan [cytosol] + valine [extracellular] => Na+ [cytosol] + tryptophan [extracellular] + valine [cytosol]
   Genes: ENSFCAG00000013734
   Evidence: PMID 14770309, 14770310

1406. Transport of 3-Hydroxy-L-Kynurenine (HKYNRtr)
   tryptophan [cytosol] + 3-hydroxy-L-kynurenine [extracellular] <=> 3-hydroxy-L-kynurenine [cytosol] + tryptophan [extracellular]
   Genes: ENSFCAG00000012040

1407. Tyrptophan Transport by B0At3 (TRPB0AT3tc)
   chloride [extracellular] + Na+ [extracellular] + tryptophan [extracellular] => chloride [cytosol] + Na+ [cytosol] + tryptophan [cytosol]
   Genes: ENSFCAG00000009542 and ENSFCAG00000036385

1408. HMR_5546
   tyrosine [cytosol] + valine [extracellular] <=> tyrosine [extracellular] + valine [cytosol]
   Genes: ENSFCAG00000012040
   Evidence: PMID 14770309, 14770310

1409. HMR_5074
   tyrosine [cytosol] <=> tyrosine [extracellular]
   Genes: (ENSFCAG00000002335 and ENSFCAG00000014781) or ENSFCAG00000006294 or ENSFCAG00000011209 or ENSFCAG00000011341 or ENSFCAG00000012040 or ENSFCAG00000012885 or ENSFCAG00000014326 or ENSFCAG00000019317 or ENSFCAG00000024866 or ENSFCAG00000029036 or ENSFCAG00000047507 or ENSFCAG00000047559 or ENSFCAG00000047717 or ENSFCAG00000050113 or ENSFCAG00000050373 or ENSFCAG00000050524 or ENSFCAG00000050945 or ENSFCAG00000052828 or ENSFCAG00000052891 or ENSFCAG00000053503
   Evidence: PMID 12930836, 16288981, 911815, 10049700, 10574970, 11389679, 11557028, 11564694, 12824232, 14574404

1410. HMR_5318
   Na+ [extracellular] + tyrosine [extracellular] => Na+ [cytosol] + tyrosine [cytosol]
   Genes: ENSFCAG00000009541

1411. HMR_5774
   Na+ [extracellular] + tyrosine [cytosol] + valine [extracellular] => Na+ [cytosol] + tyrosine [extracellular] + valine [cytosol]
   Genes: ENSFCAG00000013734
   Evidence: PMID 14770309, 14770310

1412. HMR_5703
   Na+ [extracellular] + tyrosine [extracellular] + valine [cytosol] => Na+ [cytosol] + tyrosine [cytosol] + valine [extracellular]
   Genes: ENSFCAG00000013734
   Evidence: PMID 14770309, 14770310

1413. HMR_5099
   tyrosine [cytosol] + H+ [inner mitochondria] => H+ [mitochondria] + tyrosine [mitochondria]
   Evidence: PMID 12930836, 16288981, 911815, 10049700, 10574970, 11389679, 11557028, 11564694, 12824232, 14574404

1414. Vesicular Transport (r1078)
   tyrosine [cytosol] => tyrosine [mitochondria]
   Evidence: PMID 10049700, 10574970, 11389679, 11557028, 11564694, 12824232, 12930836, 14574404, 16288981, 911815

1415. HMR_9598
   chloride [extracellular] + 2 Na+ [extracellular] + valine [extracellular] => chloride [cytosol] + 2 Na+ [cytosol] + valine [cytosol]
   Genes: ENSFCAG00000006493

1416. HMR_5951
   ornithine [extracellular] + valine [cytosol] => ornithine [cytosol] + valine [extracellular]
   Genes: ENSFCAG00000000611 and ENSFCAG00000013734 and ENSFCAG00000014914
   Evidence: PMID 14770309, 14770310

1417. Valine Transport by B0At3 (VALB0AT3tc)
   chloride [extracellular] + Na+ [extracellular] + valine [extracellular] => chloride [cytosol] + Na+ [cytosol] + valine [cytosol]
   Genes: ENSFCAG00000009542 and ENSFCAG00000036385

1418. HMR_5118
   valine [cytosol] + H+ [inner mitochondria] => H+ [mitochondria] + valine [mitochondria]

1419. Valine Reversible Mitochondrial Transport (VALt5m)
   valine [cytosol] <=> valine [mitochondria]
   Evidence: PMID 11004451

1420. Tyrosine Transport by B0At3 (TYRB0AT3tc)
   chloride [extracellular] + Na+ [extracellular] + tyrosine [extracellular] => chloride [cytosol] + Na+ [cytosol] + tyrosine [cytosol]
   Genes: ENSFCAG00000009542 and ENSFCAG00000036385

1421. HMR_5952
   ornithine [extracellular] + threonine [cytosol] => ornithine [cytosol] + threonine [extracellular]
   Genes: ENSFCAG00000000611 and ENSFCAG00000013734 and ENSFCAG00000014914
   Evidence: PMID 14770309, 14770310

1422. HMR_5117
   threonine [cytosol] => threonine [mitochondria]
   Evidence: PMID 911815, 12930836, 16288981

1423. HMR_9597
   chloride [extracellular] + methionine [extracellular] + 2 Na+ [extracellular] => chloride [cytosol] + methionine [cytosol] + 2 Na+ [cytosol]
   Genes: ENSFCAG00000006493

1424. Transport of Methionine by Y+Lat1 Or Y+Lat2 with Symporter of H (METyLATthc)
   arginine [cytosol] + H+ [extracellular] + methionine [extracellular] => arginine [extracellular] + H+ [cytosol] + methionine [cytosol]
   Genes: (ENSFCAG00000013734 and ENSFCAG00000014781) or (ENSFCAG00000014781 and ENSFCAG00000024866)
   Evidence: PMID 11546643, 18195088

1425. Methionine Transport by B0At3 (METB0AT3tc)
   chloride [extracellular] + methionine [extracellular] + Na+ [extracellular] => chloride [cytosol] + methionine [cytosol] + Na+ [cytosol]
   Genes: ENSFCAG00000009542 and ENSFCAG00000036385

1426. Transport of Phenylalanine by Y+Lat1 Or Y+Lat2 with Symport of H (PHEyLATthc)
   arginine [cytosol] + H+ [extracellular] + phenylalanine [extracellular] => arginine [extracellular] + H+ [cytosol] + phenylalanine [cytosol]
   Genes: (ENSFCAG00000013734 and ENSFCAG00000014781) or (ENSFCAG00000014781 and ENSFCAG00000024866)
   Evidence: PMID 11546643, 18195088

1427. HMR_5115
   phenylalanine [cytosol] + H+ [inner mitochondria] => H+ [mitochondria] + phenylalanine [mitochondria]

1428. HMR_5116
   phenylalanine [mitochondria] + H+ [inner mitochondria] => H+ [mitochondria] + phenylalanine [cytosol]

1429. Transport of Methyl-Histidine by System L Transport (Lat2) (3MHISt3), EC 3.1.1.4
   phenylalanine [cytosol] + 3-Methylhistidine [extracellular] <=> phenylalanine [extracellular] + 3-Methylhistidine [cytosol]
   Evidence: PMID 2506342

1430. Transport of Methyl-Histidine by System N Transport (3MHISt1), EC 3.1.1.4
   Na+ [cytosol] + 3-Methylhistidine [cytosol] <=> Na+ [extracellular] + 3-Methylhistidine [extracellular]
   Evidence: PMID 2506342

1431. Transport of Methyl-Histidine by System L Transport (Lat1) (3MHISt2), EC 3.1.1.4
   leucine [cytosol] + 3-Methylhistidine [extracellular] <=> leucine [extracellular] + 3-Methylhistidine [cytosol]
   Evidence: PMID 2506342

1432. Leucine Transport by B0At3 (LEUB0AT3tc)
   chloride [extracellular] + leucine [extracellular] + Na+ [extracellular] => chloride [cytosol] + leucine [cytosol] + Na+ [cytosol]
   Genes: ENSFCAG00000009542 and ENSFCAG00000036385

1433. Hydrolysis of Leucylleucine (LEULEULAPc), EC 3.4.13
   H2O + Leucylleucine <=> 2 leucine  (cytosol)
   Genes: ENSFCAG00000026136
   Evidence: PMID 1908238, 1931152

1434. Transport of 3-O-Methyldopa (CE2176t)
   leucine [cytosol] + 3-O-methyldopa [extracellular] <=> 3-O-methyldopa [cytosol] + leucine [extracellular]
   Evidence: PMID 2095572

1435. Transport of 3-Methoxy-Tyrosine into Mitochondrial (CE2176tm)
   3-O-methyldopa [cytosol] => 3-O-methyldopa [mitochondria]

1436. Phenylalanine Transport by B0At3 (PHEB0AT3tc)
   chloride [extracellular] + Na+ [extracellular] + phenylalanine [extracellular] => chloride [cytosol] + Na+ [cytosol] + phenylalanine [cytosol]
   Genes: ENSFCAG00000009542 and ENSFCAG00000036385

1437. HMR_6321
   H+ [cytosol] + lysine [mitochondria] => H+ [mitochondria] + lysine [cytosol]
   Genes: ENSFCAG00000024930 or ENSFCAG00000029398
   Evidence: PMID 14598172, 8132483

1438. HMR_8917
   lysine [extracellular] + Na+ [extracellular] => lysine [cytosol] + Na+ [cytosol]
   Genes: ENSFCAG00000013315

1439. HMR_9596
   chloride [extracellular] + lysine [extracellular] + 2 Na+ [extracellular] => chloride [cytosol] + lysine [cytosol] + 2 Na+ [cytosol]
   Genes: ENSFCAG00000006493

1440. HMR_6325
   histidine [cytosol] + H+ [inner mitochondria] => H+ [mitochondria] + histidine [mitochondria]
   Genes: ENSFCAG00000029398

1441. HMR_6326
   histidine [mitochondria] + H+ [inner mitochondria] => H+ [mitochondria] + histidine [cytosol]
   Genes: ENSFCAG00000029398
   Evidence: PMID 14598172, 8132483

1442. HMR_6384
   H+ [cytosol] + histidine [extracellular] + Na+ [extracellular] => H+ [extracellular] + histidine [cytosol] + Na+ [cytosol]
   Genes: ENSFCAG00000008530 or ENSFCAG00000022021
   Evidence: PMID 12845534

1443. HMR 9593 (HMR_9593)
   chloride [extracellular] + histidine [extracellular] + 2 Na+ [extracellular] => chloride [cytosol] + histidine [cytosol] + 2 Na+ [cytosol]
   Genes: ENSFCAG00000006493

1444. HMR_6379
   homoserine [extracellular] + Na+ [extracellular] => homoserine [cytosol] + Na+ [cytosol]
   Genes: ENSFCAG00000011209 or ENSFCAG00000014326 or ENSFCAG00000019317 or ENSFCAG00000047507 or ENSFCAG00000047559 or ENSFCAG00000047717 or ENSFCAG00000050113 or ENSFCAG00000050373 or ENSFCAG00000050524 or ENSFCAG00000050945 or ENSFCAG00000052828 or ENSFCAG00000052891 or ENSFCAG00000053503
   Evidence: PMID 12845534, 10823827, 11452978, 15632147

1445. Transport of L-Homoserine, Mitochondrial (r2535m)
   homoserine [mitochondria] <=> homoserine [cytosol]

1446. HMR_6383
   H+ [cytosol] + homoserine [extracellular] + Na+ [extracellular] => H+ [extracellular] + homoserine [cytosol] + Na+ [cytosol]
   Genes: ENSFCAG00000011209 or ENSFCAG00000014326 or ENSFCAG00000019317 or ENSFCAG00000047507 or ENSFCAG00000047559 or ENSFCAG00000047717 or ENSFCAG00000050113 or ENSFCAG00000050373 or ENSFCAG00000050524 or ENSFCAG00000050945 or ENSFCAG00000052828 or ENSFCAG00000052891 or ENSFCAG00000053503
   Evidence: PMID 12845534

1447. HMR_4982
   sarcosine [cytosol] <=> sarcosine [extracellular]
   Evidence: PMID 11004451, 4684694, 5096515, 7388024

1448. HMR_8731
   sarcosine [cytosol] <=> sarcosine [mitochondria]

1449. HMR_3850
   sarcosine [cytosol] <=> sarcosine [peroxisome]

1450. HMR_9616
   chloride [extracellular] + glycine [extracellular] + Na+ [extracellular] => chloride [cytosol] + glycine [cytosol] + Na+ [cytosol]
   Genes: ENSFCAG00000006493 or ENSFCAG00000027598

1451. Glutamine Transport by B0At3 (GLNB0AT3tc)
   chloride [extracellular] + glutamine [extracellular] + Na+ [extracellular] => chloride [cytosol] + glutamine [cytosol] + Na+ [cytosol]
   Genes: ENSFCAG00000009542 and ENSFCAG00000036385

1452. Diffusion of Putriscine into the Endothelial Cells (PTCRTD)
   putrescine [extracellular] <=> putrescine [cytosol]
   Evidence: PMID 9505881, 11564949

1453. HMR_4959
   putrescine [cytosol] <=> putrescine [mitochondria]
   Evidence: PMID 1526979

1454. Transport of Hydroxy-Proline (4HPROLTASCT1)
   alanine [extracellular] + Na+ [extracellular] + trans-4-hydroxy-L-proline [cytosol] => alanine [cytosol] + Na+ [cytosol] + trans-4-hydroxy-L-proline [extracellular]
   Genes: ENSFCAG00000001506
   Evidence: PMID 14502423, 17475673

1455. Transport of L-Oh-Proline by the Apical Imino Amino Acid Transporters in Kidney And Intestine (4OHPROIMINOtc)
   chloride [extracellular] + 2 Na+ [extracellular] + trans-4-hydroxy-L-proline [extracellular] => chloride [cytosol] + 2 Na+ [cytosol] + trans-4-hydroxy-L-proline [cytosol]
   Genes: ENSFCAG00000006823 and ENSFCAG00000036385
   Evidence: PMID 19657969, 15632147, 18195088, 18400692, 19184091

1456. Transport of Trans-4-Hydroxy-L-Proline (4HPRO_LTte)
   trans-4-hydroxy-L-proline [extracellular] <=> trans-4-hydroxy-L-proline [mitochondria]

1457. Alanine Transport by B0At3 (ALAB0AT3tc)
   alanine [extracellular] + chloride [extracellular] + Na+ [extracellular] => alanine [cytosol] + chloride [cytosol] + Na+ [cytosol]
   Genes: ENSFCAG00000009542 and ENSFCAG00000036385

1458. HMR_9601
   beta-alanine [extracellular] + chloride [extracellular] + 2 Na+ [extracellular] => beta-alanine [cytosol] + chloride [cytosol] + 2 Na+ [cytosol]
   Genes: ENSFCAG00000006493 or ENSFCAG00000007651

1459. HMR_7736
   ATP [cytosol] + 3 beta-alanine [cytosol] + H2O [cytosol] => ADP [cytosol] + 3 beta-alanine [extracellular] + H+ [cytosol] + Pi [cytosol]
   Genes: ENSFCAG00000046479

1460. HMR_4952
   beta-alanine [extracellular] => beta-alanine [cytosol]
   Evidence: PMID 10721894, 11787643, 12269802, 12504794, 16955229, 17401668, 18599538, 3132542, 487087, 551321, 6418146, 7731061, 8010975, 8382624, 8654117, 8899554, 911815, 917262

1461. HMR_4953
   beta-alanine [cytosol] <=> beta-alanine [mitochondria]
   Evidence: PMID 10721894, 11787643, 12269802, 12504794, 16955229, 17401668, 18599538, 3132542, 487087, 551321, 6418146, 7731061, 8010975, 8382624, 8654117, 8899554, 911815, 917262

1462. B-Alanine Secretion via Secretory Vesicle (ATP Driven) (BALAVECSEC), EC 2.3.1.65
   ATP [cytosol] + beta-alanine [cytosol] + H2O [cytosol] => ADP [cytosol] + beta-alanine [extracellular] + H+ [cytosol] + Pi [cytosol]
   Genes: ENSFCAG00000046479
   Evidence: PMID 12750892, 15383652

1463. HMR 9602 (HMR_9602)
   beta-alanine [extracellular] + 2 chloride [extracellular] + 3 Na+ [extracellular] => beta-alanine [cytosol] + 2 chloride [cytosol] + 3 Na+ [cytosol]
   Genes: ENSFCAG00000014339

1464. Transport of Beta Alanine by Pat1 in Renal And Intestinal Cells (BALAPAT1tc)
   beta-alanine [extracellular] + H+ [extracellular] => beta-alanine [cytosol] + H+ [cytosol]
   Genes: ENSFCAG00000012885
   Evidence: PMID 17123464, 18400692, 15345686, 18195088

1465. HMR 9603 (HMR_9603)
   betaine [extracellular] + 2 chloride [extracellular] + 3 Na+ [extracellular] => betaine [cytosol] + 2 chloride [cytosol] + 3 Na+ [cytosol]
   Genes: ENSFCAG00000014339

1466. HMR 9613 (HMR_9613)
   4-aminobutyrate [extracellular] + chloride [extracellular] + 2 Na+ [extracellular] => 4-aminobutyrate [cytosol] + chloride [cytosol] + 2 Na+ [cytosol]
   Genes: ENSFCAG00000004345 or ENSFCAG00000006043

1467. HMR 9620 (HMR_9620)
   chloride [extracellular] + choline [extracellular] + Na+ [extracellular] => chloride [cytosol] + choline [cytosol] + Na+ [cytosol]
   Genes: ENSFCAG00000001350

1468. HMR_4954
   choline [cytosol] <=> choline [extracellular]
   Genes: ENSFCAG00000002851 or ENSFCAG00000002852 or ENSFCAG00000003245 or ENSFCAG00000004885 or ENSFCAG00000013294 or ENSFCAG00000013315 or ENSFCAG00000015094
   Evidence: PMID 16636297, 18632827, 8707261

1469. HMR_7734
   choline [extracellular] + Na+ [extracellular] => choline [cytosol] + Na+ [cytosol]
   Genes: ENSFCAG00000001350

1470. HMR_8657
   choline [cytosol] <=> choline [mitochondria]

1471. HMR_8361
   choline [cytosol] <=> choline [nucleus]

1472. HMR_8524
   choline [cytosol] <=> choline [Golgi apparatus]

1473. HMR_8526
   choline [cytosol] <=> choline [endoplasmic reticulum]

1474. Chloride Transport via Hydroxide Antiport (2:1) (CLOHtex2), EC 2.7.3.2
   2 chloride [extracellular] + H2O [cytosol] => 2 chloride [cytosol] + H2O [extracellular]
   Genes: ENSFCAG00000028307
   Evidence: PMID 12759755

1475. Neurotransmitter:Sodium Symporter (Nss) Tcdb:2.A.22.3.3 (r1540), EC 2.3.1.86
   chloride [extracellular] + Na+ [extracellular] + taurine [extracellular] => chloride [cytosol] + Na+ [cytosol] + taurine [cytosol]
   Genes: ENSFCAG00000007651
   Evidence: PMID 12719981

1476. HMR_4986
   taurine [cytosol] <=> taurine [peroxisome]
   Genes: ENSFCAG00000007651

1477. HMR_5452
   Na+ [cytosol] + taurine [cytosol] <=> Na+ [peroxisome] + taurine [peroxisome]
   Genes: ENSFCAG00000007651

1478. Secretion of Taurine (TAURCHAe)
   taurine [cytosol] => taurine [extracellular]
   Evidence: PMID 14992263

1479. HMR_5451
   2 Na+ [extracellular] + taurine [extracellular] => 2 Na+ [cytosol] + taurine [cytosol]
   Genes: ENSFCAG00000007651

1480. Transport of Taurine by Pat1 (TAUPAT1c)
   H+ [extracellular] + taurine [extracellular] => H+ [cytosol] + taurine [cytosol]
   Genes: ENSFCAG00000012885
   Evidence: PMID 19074966, 18195088, 18400692, 15345686, 17123464

1481. Transport of Guanidinoacetic Acid (GUDACtr)
   chloride [extracellular] + 2 Na+ [extracellular] + guanidinoacetate [extracellular] => chloride [cytosol] + guanidinoacetate [cytosol] + 2 Na+ [cytosol]

1482. Transport of Guanidinoacetic Acid (GUDACtr2)
   guanidinoacetate [extracellular] <=> guanidinoacetate [cytosol]

1483. Transport of L-Cysteate, Diffusion (LCYSTtm)
   L-cysteate [cytosol] => L-cysteate [mitochondria]

1484. HMR_6272
   prostaglandin G2 [cytosol] <=> prostaglandin G2 [extracellular]
   Genes: ENSFCAG00000041221
   Evidence: PMID 12883891, 12856180, 11023036, 1554704, 18021224, 4553030, 793184, 8725559, 8781017, 12739169

1485. HMR 1306 (HMR_1306)
   prostaglandin G2 [cytosol] <=> prostaglandin G2 [endoplasmic reticulum]

1486. HMR_6271
   prostaglandin F2beta [cytosol] <=> prostaglandin F2beta [extracellular]
   Genes: ENSFCAG00000041221
   Evidence: PMID 12883891, 12856180, 11023036, 1554704, 18021224, 4553030, 793184, 8725559, 8781017, 12739169

1487. HMR_6270
   prostaglandin F1alpha [cytosol] <=> prostaglandin F1alpha [extracellular]
   Genes: ENSFCAG00000041221
   Evidence: PMID 12883891, 12856180, 11023036, 1554704, 18021224, 4553030, 793184, 8725559, 8781017, 12739169

1488. HMR_6248
   estrone 3-sulfate [extracellular] => estrone 3-sulfate [cytosol]
   Genes: ENSFCAG00000011940
   Evidence: PMID 12883891, 12856180, 11023036, 1554704, 18021224, 4553030, 793184, 8725559, 8781017, 12739169

1489. HMR_7946
   estrone 3-sulfate [extracellular] + 2 Na+ [extracellular] => estrone 3-sulfate [cytosol] + 2 Na+ [cytosol]
   Genes: ENSFCAG00000006412 or ENSFCAG00000008852

1490. Estrone-Sulphate Transport by ABCa8 (ESTRSABCtc)
   ATP [cytosol] + estrone 3-sulfate [extracellular] + H2O [cytosol] => ADP [cytosol] + estrone 3-sulfate [cytosol] + H+ [cytosol] + Pi [cytosol]
   Genes: ENSFCAG00000006139

1491. HMR_5443
   ATP [cytosol] + glutathionyl-leukotriene C4 [cytosol] + H2O [cytosol] => ADP [cytosol] + glutathionyl-leukotriene C4 [extracellular] + H+ [cytosol] + Pi [cytosol]
   Genes: ENSFCAG00000007784

1492. HMR_8943, EC 6.2.1.-
   arachidonate [extracellular] + Na+ [extracellular] => arachidonate [cytosol] + Na+ [cytosol]
   Genes: ENSFCAG00000002749 or ENSFCAG00000005841 or ENSFCAG00000007509 or ENSFCAG00000009168

1493. Arachidonate (N-C18:1) Transport by FATP (ARACHDFATPtc)
   arachidonate [extracellular] + ATP [cytosol] + CoA [cytosol] => AMP [cytosol] + arachidonyl-CoA [cytosol] + PPi [cytosol]
   Genes: ENSFCAG00000005841 or ENSFCAG00000007509

1494. HMR_3014
   arachidonyl-CoA [cytosol] + ATP [cytosol] + H2O [cytosol] => ADP [cytosol] + arachidonyl-CoA [peroxisome] + H+ [cytosol] + Pi [cytosol]
   Genes: ENSFCAG00000004034 or ENSFCAG00000004035 or ENSFCAG00000004036 or ENSFCAG00000004037 or ENSFCAG00000004038 or ENSFCAG00000004039 or ENSFCAG00000004040 or ENSFCAG00000008614 or ENSFCAG00000033410 or ENSFCAG00000043991 or ENSFCAG00000048808 or ENSFCAG00000053741
   Evidence: PMID 18619829

1495. Fatty Acid Intracellular Transport (ARACHDCOAtx), EC 2.3.1.21
   arachidonyl-CoA [cytosol] <=> arachidonyl-CoA [peroxisome]

1496. HMR_8660
   cholate [extracellular] + 2 Na+ [extracellular] => cholate [cytosol] + 2 Na+ [cytosol]
   Genes: ENSFCAG00000006412 or ENSFCAG00000008852

1497. Cholate Coenzyme A Ligase (HMR_1666), EC 6.2.1.7
   cholate [mitochondria] => cholate [cytosol]
   Genes: ENSFCAG00000003754 or ENSFCAG00000011025
   Evidence: PMID 12543708

1498. HMR_1679
   5beta-cholestane-3alpha,7alpha-diol [cytosol] <=> 5beta-cholestane-3alpha,7alpha-diol [mitochondria]
   Evidence: PMID 12543708

1499. HMR_1694, EC 2.3.1.176, 2.3.1.16
   3alpha,7alpha-dihydroxy-5beta-cholestanate [cytosol] <=> 3alpha,7alpha-dihydroxy-5beta-cholestanate [mitochondria]
   Genes: ENSFCAG00000009880 or ENSFCAG00000012872 or ENSFCAG00000014934 or ENSFCAG00000043725
   Evidence: PMID 12543708

1500. Lipid, Flip-Flop Intracellular Transport (DHCHOLESTANATEtm), EC 4.1.1.34
   3alpha,7alpha-dihydroxy-5beta-cholestanate [mitochondria] <=> 3alpha,7alpha-dihydroxy-5beta-cholestanate [peroxisome]
   Evidence: PMID 12840657

1501. HMR_1695
   3alpha,7alpha-dihydroxy-5beta-cholestanate [cytosol] <=> 3alpha,7alpha-dihydroxy-5beta-cholestanate [endoplasmic reticulum]
   Evidence: PMID 12543708

1502. HMR_1696
   3alpha,7alpha-dihydroxy-5beta-cholestanate [cytosol] + ATP [cytosol] + H2O [cytosol] => 3alpha,7alpha-dihydroxy-5beta-cholestanate [peroxisome] + ADP [cytosol] + H+ [cytosol] + Pi [cytosol]
   Genes: ENSFCAG00000012766
   Evidence: PMID 17173541

1503. HMR 1701 (HMR_1701)
   25(R)DHCA-CoA [cytosol] <=> 25(R)DHCA-CoA [peroxisome]
   Evidence: PMID 12543708

1504. HMR_1702
   25(R)DHCA-CoA [endoplasmic reticulum] + 2 ATP [endoplasmic reticulum] + 2 H2O [endoplasmic reticulum] => 25(R)DHCA-CoA [peroxisome] + 2 ADP [endoplasmic reticulum] + 2 H+ [endoplasmic reticulum] + 2 Pi [endoplasmic reticulum]
   Evidence: PMID 12543708, 17034878

1505. HMR_1717
   chenodeoxycholoyl-CoA [cytosol] <=> chenodeoxycholoyl-CoA [peroxisome]
   Evidence: PMID 10884298, 6469982

1506. HMR_1725
   chenodeoxycholoyl-CoA [cytosol] <=> chenodeoxycholoyl-CoA [endoplasmic reticulum]
   Evidence: PMID 10884298, 6469982

1507. HMR 1744 (HMR_1744)
   5beta-cholestan-3alpha,7alpha,12alpha,24(S)-tetrol [cytosol] => 5beta-cholestan-3alpha,7alpha,12alpha,24(S)-tetrol [mitochondria]
   Evidence: PMID 12543708

1508. HMR 1745 (HMR_1745)
   5beta-cholestan-3alpha,7alpha,24(S)-triol [cytosol] => 5beta-cholestan-3alpha,7alpha,24(S)-triol [mitochondria]
   Evidence: PMID 12543708

1509. HMR 1752 (HMR_1752)
   tetraHCA [mitochondria] => tetraHCA [cytosol]
   Evidence: PMID 12543708

1510. HMR 1753 (HMR_1753)
   3,7,24THCA [mitochondria] => 3,7,24THCA [cytosol]
   Evidence: PMID 12543708

1511. HMR 1758 (HMR_1758)
   25(R)TetraHCA-CoA [cytosol] => 25(R)TetraHCA-CoA [peroxisome]
   Evidence: PMID 12543708

1512. HMR 1759 (HMR_1759)
   3,7,24THCA-CoA [cytosol] => 3,7,24THCA-CoA [peroxisome]
   Evidence: PMID 12543708

1513. HMR 1764 (HMR_1764)
   27-hydroxycholesterol [cytosol] <=> 27-hydroxycholesterol [mitochondria]

1514. HMR_1772
   5beta-cholestane-3alpha,7alpha,12alpha,26-tetrol [cytosol] <=> 5beta-cholestane-3alpha,7alpha,12alpha,26-tetrol [mitochondria]
   Evidence: PMID 12543708

1515. HMR_1774
   5beta-cholestane-3alpha,7alpha,26-triol [cytosol] => 5beta-cholestane-3alpha,7alpha,26-triol [mitochondria]
   Evidence: PMID 12543708

1516. HMR_1854
   chenodiol [cytosol] <=> chenodiol [endoplasmic reticulum]
   Evidence: PMID 15975683

1517. HMR_1857
   2 ATP [peroxisome] + 2 H2O [peroxisome] + taurocholate [peroxisome] => 2 ADP [peroxisome] + 2 H+ [peroxisome] + 2 Pi [peroxisome] + taurocholate [extracellular]
   Evidence: PMID 12663868, 14716480, 15209530, 15297262, 1599411, 17416343, 9068608

1518. HMR_1855
   Na+ [extracellular] + taurocholate [extracellular] => Na+ [cytosol] + taurocholate [cytosol]
   Genes: ENSFCAG00000008852
   Evidence: PMID 6469982

1519. Bile Acid Intracellular Transport (TCHOLAte), EC 6.2.1.5
   taurocholate [extracellular] <=> taurocholate [cytosol]

1520. Bile Acid Intracellular Transport (TCHOLAtx), EC 3.2.1.26
   taurocholate [peroxisome] <=> taurocholate [cytosol]

1521. Bile Acid Transport by ABCa8 (TCHOLABCtc)
   ATP [cytosol] + H2O [cytosol] + taurocholate [extracellular] => ADP [cytosol] + H+ [cytosol] + Pi [cytosol] + taurocholate [cytosol]
   Genes: ENSFCAG00000006139

1522. HMR_1861
   2 ATP [peroxisome] + 2 H2O [peroxisome] + taurochenodeoxycholate [peroxisome] => 2 ADP [peroxisome] + 2 H+ [peroxisome] + 2 Pi [peroxisome] + taurochenodeoxycholate [extracellular]
   Evidence: PMID 15297262, 17416343

1523. Bile Acid Intracellular Transport (TDCHOLAte), EC 4.2.1.17
   taurochenodeoxycholate [extracellular] <=> taurochenodeoxycholate [cytosol]

1524. Bile Acid Intracellular Transport (TDCHOLAtx)
   taurochenodeoxycholate [peroxisome] <=> taurochenodeoxycholate [cytosol]

1525. HMR_4271, EC 1.6.1.1, 1.6.1.2
   NADH [mitochondria] + NADP+ [mitochondria] + H+ [inner mitochondria] => H+ [mitochondria] + NAD+ [mitochondria] + NADPH [mitochondria]
   Genes: ENSFCAG00000004113
   Evidence: PMID 10216162, 12223207

1526. HMR_9585
   H+ [cytosol] + quinidine [extracellular] => H+ [extracellular] + quinidine [cytosol]
   Genes: ENSFCAG00000006944

1527. HMR_9586
   Mg2+ [extracellular] => Mg2+ [cytosol]
   Genes: ENSFCAG00000018522 or ENSFCAG00000022330

1528. HMR_9587
   Cu2+ [extracellular] => Cu2+ [cytosol]
   Genes: ENSFCAG00000038160

1529. HMR_0004
   1-acylglycerol-chylomicron pool [extracellular] => 1-acylglycerol-chylomicron pool [cytosol]

1530. HMR 0015 (HMR_0015)
   NEFA blood pool in => 0.0048 (10Z)-heptadecenoic acid + 0.0016 (11Z,14Z)-eicosadienoic acid + 0.0016 (11Z,14Z,17Z)-eicosatrienoic acid + 0.0001 (13Z)-eicosenoic acid + 0.0001 (13Z)-octadecenoic acid + 0.0001 (13Z,16Z)-docosadienoic acid + 0.0001 (4Z,7Z,10Z,13Z,16Z)-DPA + 0.0001 (6Z,9Z)-octadecadienoic acid + 0.0001 (6Z,9Z,12Z,15Z,18Z)-TPA + 0.0001 (6Z,9Z,12Z,15Z,18Z,21Z)-THA + 0.0001 (7Z)-octadecenoic acid + 0.0001 (7Z)-tetradecenoic acid + 0.0001 (9E)-tetradecenoic acid + 0.0001 (9Z,12Z,15Z,18Z)-TTA + 0.0001 (9Z,12Z,15Z,18Z,21Z)-TPA + 0.0001 10,13,16,19-docosatetraenoic acid + 0.0001 10,13,16-docosatriynoic acid + 0.0001 12,15,18,21-tetracosatetraenoic acid + 0.0001 13,16,19-docosatrienoic acid + 0.0001 7-palmitoleic acid + 0.0001 8,11-eicosadienoic acid + 0.0001 9-eicosenoic acid + 0.0001 9-heptadecylenic acid + 0.0017 adrenic acid + 0.0137 arachidonate + 0.0007 behenic acid + 0.0005 cerotic acid + 0.0001 cis-cetoleic acid + 0.0002 cis-erucic acid + 0.0001 cis-gondoic acid + 0.0001 cis-vaccenic acid + 0.0046 DHA + 0.0025 dihomo-gamma-linolenate + 0.0019 DPA + 0.0011 eicosanoate + 0.0001 elaidate + 0.002 EPA + 0.0048 gamma-linolenate + 0.0001 henicosanoic acid + 0.0034 lauric acid + 0.0012 lignocerate + 0.071 linoleate + 0.0005 linolenate + 0.0056 margaric acid + 0.0005 mead acid + 0.0283 myristic acid + 0.0003 nervonic acid + 0.0001 nonadecylic acid + 0.3746 oleate + 0.0001 omega-3-arachidonic acid + 0.2949 palmitate + 0.0686 palmitolate + 0.003 pentadecylic acid + 0.0001 physeteric acid + 0.1031 stearate + 0.0001 stearidonic acid + 0.0002 tricosanoic acid + 0.0001 tridecylic acid + 0.0001 ximenic acid  (extracellular)

1531. HMR 0240 (HMR_0240)
   (10Z)-heptadecenoic acid [extracellular] => (10Z)-heptadecenoic acid [cytosol]
   Genes: ENSFCAG00000002749 or ENSFCAG00000005841 or ENSFCAG00000006032 or ENSFCAG00000006544 or ENSFCAG00000007509 or ENSFCAG00000009168 or ENSFCAG00000024250 or ENSFCAG00000024268 or ENSFCAG00000026257 or ENSFCAG00000028555 or ENSFCAG00000032028 or ENSFCAG00000033501 or ENSFCAG00000036330 or ENSFCAG00000038635

1532. HMR 0243 (HMR_0243)
   (10Z)-heptadecenoic acid [cytosol] + ATP [cytosol] + H2O [cytosol] => (10Z)-heptadecenoic acid [extracellular] + ADP [cytosol] + H+ [cytosol] + Pi [cytosol]
   Genes: ENSFCAG00000004355

1533. HMR 0428 (HMR_0428)
   (11Z,14Z)-eicosadienoic acid [extracellular] => (11Z,14Z)-eicosadienoic acid [cytosol]
   Genes: ENSFCAG00000002749 or ENSFCAG00000005841 or ENSFCAG00000006032 or ENSFCAG00000006544 or ENSFCAG00000007509 or ENSFCAG00000009168 or ENSFCAG00000024250 or ENSFCAG00000024268 or ENSFCAG00000026257 or ENSFCAG00000028555 or ENSFCAG00000032028 or ENSFCAG00000033501 or ENSFCAG00000036330 or ENSFCAG00000038635

1534. HMR 0431 (HMR_0431)
   (11Z,14Z)-eicosadienoic acid [cytosol] + ATP [cytosol] + H2O [cytosol] => (11Z,14Z)-eicosadienoic acid [extracellular] + ADP [cytosol] + H+ [cytosol] + Pi [cytosol]
   Genes: ENSFCAG00000004355

1535. HMR 0380 (HMR_0380)
   (11Z,14Z,17Z)-eicosatrienoic acid [extracellular] => (11Z,14Z,17Z)-eicosatrienoic acid [cytosol]
   Genes: ENSFCAG00000002749 or ENSFCAG00000005841 or ENSFCAG00000006032 or ENSFCAG00000006544 or ENSFCAG00000007509 or ENSFCAG00000009168 or ENSFCAG00000024250 or ENSFCAG00000024268 or ENSFCAG00000026257 or ENSFCAG00000028555 or ENSFCAG00000032028 or ENSFCAG00000033501 or ENSFCAG00000036330 or ENSFCAG00000038635

1536. HMR 0383 (HMR_0383)
   (11Z,14Z,17Z)-eicosatrienoic acid [cytosol] + ATP [cytosol] + H2O [cytosol] => (11Z,14Z,17Z)-eicosatrienoic acid [extracellular] + ADP [cytosol] + H+ [cytosol] + Pi [cytosol]
   Genes: ENSFCAG00000004355

1537. HMR 0288 (HMR_0288)
   (13Z)-eicosenoic acid [extracellular] => (13Z)-eicosenoic acid [cytosol]
   Genes: ENSFCAG00000002749 or ENSFCAG00000005841 or ENSFCAG00000006032 or ENSFCAG00000006544 or ENSFCAG00000007509 or ENSFCAG00000009168 or ENSFCAG00000024250 or ENSFCAG00000024268 or ENSFCAG00000026257 or ENSFCAG00000028555 or ENSFCAG00000032028 or ENSFCAG00000033501 or ENSFCAG00000036330 or ENSFCAG00000038635

1538. HMR 0291 (HMR_0291)
   (13Z)-eicosenoic acid [cytosol] + ATP [cytosol] + H2O [cytosol] => (13Z)-eicosenoic acid [extracellular] + ADP [cytosol] + H+ [cytosol] + Pi [cytosol]
   Genes: ENSFCAG00000004355

1539. HMR 0254 (HMR_0254)
   (13Z)-octadecenoic acid [extracellular] => (13Z)-octadecenoic acid [cytosol]
   Genes: ENSFCAG00000002749 or ENSFCAG00000005841 or ENSFCAG00000006032 or ENSFCAG00000006544 or ENSFCAG00000007509 or ENSFCAG00000009168 or ENSFCAG00000024250 or ENSFCAG00000024268 or ENSFCAG00000026257 or ENSFCAG00000028555 or ENSFCAG00000032028 or ENSFCAG00000033501 or ENSFCAG00000036330 or ENSFCAG00000038635

1540. HMR 0257 (HMR_0257)
   (13Z)-octadecenoic acid [cytosol] + ATP [cytosol] + H2O [cytosol] => (13Z)-octadecenoic acid [extracellular] + ADP [cytosol] + H+ [cytosol] + Pi [cytosol]
   Genes: ENSFCAG00000004355

1541. HMR 0432 (HMR_0432)
   (13Z,16Z)-docosadienoic acid [extracellular] => (13Z,16Z)-docosadienoic acid [cytosol]
   Genes: ENSFCAG00000002749 or ENSFCAG00000005841 or ENSFCAG00000006032 or ENSFCAG00000006544 or ENSFCAG00000007509 or ENSFCAG00000009168 or ENSFCAG00000024250 or ENSFCAG00000024268 or ENSFCAG00000026257 or ENSFCAG00000028555 or ENSFCAG00000032028 or ENSFCAG00000033501 or ENSFCAG00000036330 or ENSFCAG00000038635

1542. HMR 0435 (HMR_0435)
   (13Z,16Z)-docosadienoic acid [cytosol] + ATP [cytosol] + H2O [cytosol] => (13Z,16Z)-docosadienoic acid [extracellular] + ADP [cytosol] + H+ [cytosol] + Pi [cytosol]
   Genes: ENSFCAG00000004355

1543. HMR_0424
   (4Z,7Z,10Z,13Z,16Z)-DPA [extracellular] => (4Z,7Z,10Z,13Z,16Z)-DPA [cytosol]
   Genes: ENSFCAG00000002749 or ENSFCAG00000005841 or ENSFCAG00000006032 or ENSFCAG00000006544 or ENSFCAG00000007509 or ENSFCAG00000009168 or ENSFCAG00000024250 or ENSFCAG00000024268 or ENSFCAG00000026257 or ENSFCAG00000028555 or ENSFCAG00000032028 or ENSFCAG00000033501 or ENSFCAG00000036330 or ENSFCAG00000038635

1544. HMR 0427 (HMR_0427)
   (4Z,7Z,10Z,13Z,16Z)-DPA [cytosol] + ATP [cytosol] + H2O [cytosol] => (4Z,7Z,10Z,13Z,16Z)-DPA [extracellular] + ADP [cytosol] + H+ [cytosol] + Pi [cytosol]
   Genes: ENSFCAG00000004355

1545. HMR_0274
   (6Z,9Z)-octadecadienoic acid [extracellular] => (6Z,9Z)-octadecadienoic acid [cytosol]
   Genes: ENSFCAG00000002749 or ENSFCAG00000005841 or ENSFCAG00000006032 or ENSFCAG00000006544 or ENSFCAG00000007509 or ENSFCAG00000009168 or ENSFCAG00000024250 or ENSFCAG00000024268 or ENSFCAG00000026257 or ENSFCAG00000028555 or ENSFCAG00000032028 or ENSFCAG00000033501 or ENSFCAG00000036330 or ENSFCAG00000038635

1546. HMR 0277 (HMR_0277)
   (6Z,9Z)-octadecadienoic acid [cytosol] + ATP [cytosol] + H2O [cytosol] => (6Z,9Z)-octadecadienoic acid [extracellular] + ADP [cytosol] + H+ [cytosol] + Pi [cytosol]
   Genes: ENSFCAG00000004355

1547. HMR_0420
   (6Z,9Z,12Z,15Z,18Z)-TPA [extracellular] => (6Z,9Z,12Z,15Z,18Z)-TPA [cytosol]
   Genes: ENSFCAG00000002749 or ENSFCAG00000005841 or ENSFCAG00000006032 or ENSFCAG00000006544 or ENSFCAG00000007509 or ENSFCAG00000009168 or ENSFCAG00000024250 or ENSFCAG00000024268 or ENSFCAG00000026257 or ENSFCAG00000028555 or ENSFCAG00000032028 or ENSFCAG00000033501 or ENSFCAG00000036330 or ENSFCAG00000038635

1548. HMR 0423 (HMR_0423)
   (6Z,9Z,12Z,15Z,18Z)-TPA [cytosol] + ATP [cytosol] + H2O [cytosol] => (6Z,9Z,12Z,15Z,18Z)-TPA [extracellular] + ADP [cytosol] + H+ [cytosol] + Pi [cytosol]
   Genes: ENSFCAG00000004355

1549. HMR_0372
   (6Z,9Z,12Z,15Z,18Z,21Z)-THA [extracellular] => (6Z,9Z,12Z,15Z,18Z,21Z)-THA [cytosol]
   Genes: ENSFCAG00000002749 or ENSFCAG00000005841 or ENSFCAG00000006032 or ENSFCAG00000006544 or ENSFCAG00000007509 or ENSFCAG00000009168 or ENSFCAG00000024250 or ENSFCAG00000024268 or ENSFCAG00000026257 or ENSFCAG00000028555 or ENSFCAG00000032028 or ENSFCAG00000033501 or ENSFCAG00000036330 or ENSFCAG00000038635

1550. HMR 0375 (HMR_0375)
   (6Z,9Z,12Z,15Z,18Z,21Z)-THA [cytosol] + ATP [cytosol] + H2O [cytosol] => (6Z,9Z,12Z,15Z,18Z,21Z)-THA [extracellular] + ADP [cytosol] + H+ [cytosol] + Pi [cytosol]
   Genes: ENSFCAG00000004355

1551. HMR 0270 (HMR_0270)
   (7Z)-octadecenoic acid [extracellular] => (7Z)-octadecenoic acid [cytosol]
   Genes: ENSFCAG00000002749 or ENSFCAG00000005841 or ENSFCAG00000006032 or ENSFCAG00000006544 or ENSFCAG00000007509 or ENSFCAG00000009168 or ENSFCAG00000024250 or ENSFCAG00000024268 or ENSFCAG00000026257 or ENSFCAG00000028555 or ENSFCAG00000032028 or ENSFCAG00000033501 or ENSFCAG00000036330 or ENSFCAG00000038635

1552. HMR 0273 (HMR_0273)
   (7Z)-octadecenoic acid [cytosol] + ATP [cytosol] + H2O [cytosol] => (7Z)-octadecenoic acid [extracellular] + ADP [cytosol] + H+ [cytosol] + Pi [cytosol]
   Genes: ENSFCAG00000004355

1553. HMR 0203 (HMR_0203)
   (7Z)-tetradecenoic acid [extracellular] => (7Z)-tetradecenoic acid [cytosol]
   Genes: ENSFCAG00000002749 or ENSFCAG00000005841 or ENSFCAG00000006032 or ENSFCAG00000006544 or ENSFCAG00000007509 or ENSFCAG00000009168 or ENSFCAG00000024250 or ENSFCAG00000024268 or ENSFCAG00000026257 or ENSFCAG00000028555 or ENSFCAG00000032028 or ENSFCAG00000033501 or ENSFCAG00000036330 or ENSFCAG00000038635

1554. HMR 0207 (HMR_0207)
   (7Z)-tetradecenoic acid [cytosol] + ATP [cytosol] + H2O [cytosol] => (7Z)-tetradecenoic acid [extracellular] + ADP [cytosol] + H+ [cytosol] + Pi [cytosol]
   Genes: ENSFCAG00000004355

1555. HMR_0199
   (9E)-tetradecenoic acid [extracellular] => (9E)-tetradecenoic acid [cytosol]
   Genes: ENSFCAG00000002749 or ENSFCAG00000005841 or ENSFCAG00000006032 or ENSFCAG00000006544 or ENSFCAG00000007509 or ENSFCAG00000009168 or ENSFCAG00000024250 or ENSFCAG00000024268 or ENSFCAG00000026257 or ENSFCAG00000028555 or ENSFCAG00000032028 or ENSFCAG00000033501 or ENSFCAG00000036330 or ENSFCAG00000038635

1556. HMR_0202
   (9E)-tetradecenoic acid [cytosol] + ATP [cytosol] + H2O [cytosol] => (9E)-tetradecenoic acid [extracellular] + ADP [cytosol] + H+ [cytosol] + Pi [cytosol]
   Genes: ENSFCAG00000004355

1557. HMR_0416
   (9Z,12Z,15Z,18Z)-TTA [extracellular] => (9Z,12Z,15Z,18Z)-TTA [cytosol]
   Genes: ENSFCAG00000002749 or ENSFCAG00000005841 or ENSFCAG00000006032 or ENSFCAG00000006544 or ENSFCAG00000007509 or ENSFCAG00000009168 or ENSFCAG00000024250 or ENSFCAG00000024268 or ENSFCAG00000026257 or ENSFCAG00000028555 or ENSFCAG00000032028 or ENSFCAG00000033501 or ENSFCAG00000036330 or ENSFCAG00000038635

1558. HMR 0419 (HMR_0419)
   (9Z,12Z,15Z,18Z)-TTA [cytosol] + ATP [cytosol] + H2O [cytosol] => (9Z,12Z,15Z,18Z)-TTA [extracellular] + ADP [cytosol] + H+ [cytosol] + Pi [cytosol]
   Genes: ENSFCAG00000004355

1559. HMR_0368
   (9Z,12Z,15Z,18Z,21Z)-TPA [extracellular] => (9Z,12Z,15Z,18Z,21Z)-TPA [cytosol]
   Genes: ENSFCAG00000002749 or ENSFCAG00000005841 or ENSFCAG00000006032 or ENSFCAG00000006544 or ENSFCAG00000007509 or ENSFCAG00000009168 or ENSFCAG00000024250 or ENSFCAG00000024268 or ENSFCAG00000026257 or ENSFCAG00000028555 or ENSFCAG00000032028 or ENSFCAG00000033501 or ENSFCAG00000036330 or ENSFCAG00000038635